Pentose phosphate pathway in Brevinema sp.
Subsystem of Brevinema_sp__NWS_MAG_00002__testmultiplegenomes_RAST_fbamodel_SEED_model (TheMEMOLab/SalmonMicrobialGenomeAtlas_SMGA), a genome-scale metabolic model of Brevinema sp.. It holds 7 reactions and 8 genes.
The model file names no subsystems; reactions are grouped by the subsystem or pathway that their identifiers have in BiGG, VMH, KEGG or MetaCyc, so a group may be only a fragment of its pathway.

reaction | equation | compartment | EC | gene rule | PMID
ATP:2-dehydro-3-deoxy-D-gluconate 6-phosphotransferase | ATP + 2-keto-3-deoxygluconate -> ADP + H+ + 2-Keto-3-deoxy-6-phosphogluconate | cytosol_0 | 2.7.1.178, 2.7.1.45 | Brevinema_sp._NWS_MAG_00002__testmultiplegenomes.RAST.CDS.1155 | -
2 dehydro 3 deoxy D gluconate 6 phosphate D glyceraldehyde 3 phosphate lyase | 2-Keto-3-deoxy-6-phosphogluconate -> Pyruvate + Glyceraldehyde3-phosphate | cytosol_0 | 4.1.2.-, 4.1.2.14 | Brevinema_sp._NWS_MAG_00002__testmultiplegenomes.RAST.CDS.1154 | -
Sedoheptulose 7 phosphate D glyceraldehyde 3 phosphate glycolaldehyde transferase | Glyceraldehyde3-phosphate + Sedoheptulose7-phosphate <-> ribose-5-phosphate + D-Xylulose5-phosphate | cytosol_0 | 2.2.1.1 | Brevinema_sp._NWS_MAG_00002__testmultiplegenomes.RAST.CDS.865 or Brevinema_sp._NWS_MAG_00002__testmultiplegenomes.RAST.CDS.866 | -
D ribose 5 phosphate aldose ketose isomerase | ribose-5-phosphate <-> D-Ribulose5-phosphate | cytosol_0 | 5.3.1.6 | Brevinema_sp._NWS_MAG_00002__testmultiplegenomes.RAST.CDS.362 | -
D-Ribulose-5-phosphate 3-epimerase | D-Ribulose5-phosphate <-> D-Xylulose5-phosphate | cytosol_0 | 5.1.3.1 | Brevinema_sp._NWS_MAG_00002__testmultiplegenomes.RAST.CDS.415 | -
ATP D ribose 5 phosphate diphosphotransferase | ATP + ribose-5-phosphate <-> AMP + H+ + PRPP | cytosol_0 | 2.7.6.1 | Brevinema_sp._NWS_MAG_00002__testmultiplegenomes.RAST.CDS.254 | -
2 deoxy D ribose 5 phosphate acetaldehyde lyase D glyceraldehyde 3 phosphate forming | deoxyribose-5-phosphate <-> Acetaldehyde + Glyceraldehyde3-phosphate | cytosol_0 | 4.1.2.4 | Brevinema_sp._NWS_MAG_00002__testmultiplegenomes.RAST.CDS.507 | -